# FSHB
Organism: Pan troglodytes
Protein name: Follitropin subunit beta

Receptors in cell-cell communication lists:
- FSHR: listed by ConnectomeDB2025; inferred from the human pair; PMID 10395410